Malonyl-CoA biosynthesis in Marichromatium purpuratum 984

Class: Lipid metabolism. Proteins placed by automatic annotation (unreviewed entries).

Sub-pathway: malonyl-CoA from acetyl-CoA
Step 1 of 1: biotin carboxylase (EC 6.3.4.14). Genes: MARPU_01090 (W0DVY5), MARPU_11485 (W0E5Q4)
  N(6)-biotinyl-L-lysyl-[protein] + hydrogencarbonate + ATP = N(6)-carboxybiotinyl-L-lysyl-[protein] + ADP + phosphate + H(+) [RHEA:13501]
Step 1 of 1: acetyl-CoA carboxytransferase (EC 2.1.3.15). Genes: accD (MARPU_06770, W0DYB3), accA (MARPU_13485, W0E5D8)
  N(6)-carboxybiotinyl-L-lysyl-[protein] + acetyl-CoA = N(6)-biotinyl-L-lysyl-[protein] + malonyl-CoA [RHEA:54728]
